A KEGG organism pathway
Organism: Peribacillus asahii (Prokaryotes > Bacteria > Bacilli > Peribacillus)
Genes are placed on KEGG's reference pathway by orthology. The organism may not use every step.

Reaction sequence 1 (genes listed for only part of it)
Step 1: L-Leucine <=> 4-Methyl-2-oxopentanoate. L-Leucine + 2-Oxoglutarate <=> 4-Methyl-2-oxopentanoate + L-Glutamate (R01090, EC 2.6.1.42). Catalysed by branched-chain amino acid aminotransferase: BAOM_2656.
Step 2: 4-Methyl-2-oxopentanoate + Enzyme N6-(lipoyl)lysine => [Dihydrolipoyllysine-residue (2-methylpropanoyl)transferase] S-(3-methylbutanoyl)dihydrolipoyllysine. 4-Methyl-2-oxopentanoate + Thiamin diphosphate <=> 3-Methyl-1-hydroxybutyl-ThPP + CO2 (R07601, EC 1.2.4.4). Catalysed by 2-oxoisovalerate dehydrogenase E1 component subunit alpha: BAOM_3646; 2-oxoisovalerate dehydrogenase E1 component subunit beta: BAOM_3645. Then: 3-Methyl-1-hydroxybutyl-ThPP + Enzyme N6-(lipoyl)lysine <=> [Dihydrolipoyllysine-residue (2-methylpropanoyl)transferase] S-(3-methylbutanoyl)dihydrolipoyllysine + Thiamin diphosphate (R07602, EC 1.2.4.4). Catalysed by 2-oxoisovalerate dehydrogenase E1 component subunit alpha: BAOM_3646; 2-oxoisovalerate dehydrogenase E1 component subunit beta: BAOM_3645.
Step 3: [Dihydrolipoyllysine-residue (2-methylpropanoyl)transferase] S-(3-methylbutanoyl)dihydrolipoyllysine => 3-Methylbutanoyl-CoA + Enzyme N6-(dihydrolipoyl)lysine. 3-Methylbutanoyl-CoA + Enzyme N6-(dihydrolipoyl)lysine <=> CoA + [Dihydrolipoyllysine-residue (2-methylpropanoyl)transferase] S-(3-methylbutanoyl)dihydrolipoyllysine (R04097, EC 2.3.1.168). Catalysed by 2-oxoisovalerate dehydrogenase E2 component (dihydrolipoyl transacylase): BAOM_3644.
Step 4: Enzyme N6-(dihydrolipoyl)lysine => Enzyme N6-(lipoyl)lysine. Enzyme N6-(dihydrolipoyl)lysine + NAD+ <=> Enzyme N6-(lipoyl)lysine + NADH + H+ (R07618, EC 1.8.1.4). Catalysed by dihydrolipoyl dehydrogenase: BAOM_0539, BAOM_1496, BAOM_3647.
Step 5: From the product of step 3: 3-Methylbutanoyl-CoA => 3-Methylcrotonyl-CoA. 3-Methylbutanoyl-CoA + FAD <=> 3-Methylcrotonyl-CoA + FADH2 (R04095, EC 1.3.8.7). Catalysed by acyl-CoA dehydrogenase: BAOM_0407, BAOM_1757, BAOM_1761, BAOM_2061, BAOM_2170, BAOM_2174, BAOM_2179, BAOM_2183.
Step 6: 3-Methylcrotonyl-CoA => 3-Methylglutaconyl-CoA. Reaction R04138. No gene is listed for this step.
Step 7: 3-Methylglutaconyl-CoA <=> (S)-3-Hydroxy-3-methylglutaryl-CoA. Reaction R02085. No gene is listed for this step.
Step 8: (S)-3-Hydroxy-3-methylglutaryl-CoA => Acetoacetate. (S)-3-Hydroxy-3-methylglutaryl-CoA <=> Acetyl-CoA + Acetoacetate (R01360, EC 4.1.3.4). Catalysed by hydroxymethylglutaryl-CoA lyase: BAOM_1930, BAOM_2180.

Reaction sequence 2
Step 1: Propanoyl-CoA => (S)-Methylmalonyl-CoA. ATP + Propanoyl-CoA + HCO3- <=> ADP + Orthophosphate + (S)-Methylmalonyl-CoA (R01859, EC 6.4.1.3). Catalysed by propionyl-CoA carboxylase beta subunit: BAOM_3633.
Step 2: (S)-Methylmalonyl-CoA <=> (R)-Methylmalonyl-CoA. (R)-Methylmalonyl-CoA <=> (S)-Methylmalonyl-CoA (R02765, EC 5.1.99.1). Catalysed by methylmalonyl-CoA/ethylmalonyl-CoA epimerase: BAOM_3634.
Step 3: (R)-Methylmalonyl-CoA <=> Succinyl-CoA (R00833, EC 5.4.99.2). Catalysed by methylmalonyl-CoA mutase: BAOM_3642, BAOM_3643.

Further reactions
L-Leucine <=> 4-Methyl-2-oxopentanoate. L-Leucine + H2O + NAD+ <=> 4-Methyl-2-oxopentanoate + Ammonia + NADH + H+ (R01088, EC 1.4.1.9). Catalysed by leucine dehydrogenase: BAOM_3648.
3-Methyl-2-oxobutanoic acid + Thiamin diphosphate => 2-Methyl-1-hydroxypropyl-ThPP. 3-Methyl-2-oxobutanoic acid + Thiamin diphosphate <=> 2-Methyl-1-hydroxypropyl-ThPP + CO2 (R07599, EC 1.2.4.4). Catalysed by 2-oxoisovalerate dehydrogenase E1 component subunit alpha: BAOM_3646; 2-oxoisovalerate dehydrogenase E1 component subunit beta: BAOM_3645.
2-Methyl-1-hydroxypropyl-ThPP + Enzyme N6-(lipoyl)lysine <=> [Dihydrolipoyllysine-residue (2-methylpropanoyl)transferase] S-(2-methylpropanoyl)dihydrolipoyllysine + Thiamin diphosphate (R07600, EC 1.2.4.4). Catalysed by 2-oxoisovalerate dehydrogenase E1 component subunit alpha: BAOM_3646; 2-oxoisovalerate dehydrogenase E1 component subunit beta: BAOM_3645.
(S)-3-Methyl-2-oxopentanoic acid + Thiamin diphosphate => 2-Methyl-1-hydroxybutyl-ThPP. (S)-3-Methyl-2-oxopentanoic acid + Thiamin diphosphate <=> 2-Methyl-1-hydroxybutyl-ThPP + CO2 (R07603, EC 1.2.4.4). Catalysed by 2-oxoisovalerate dehydrogenase E1 component subunit alpha: BAOM_3646; 2-oxoisovalerate dehydrogenase E1 component subunit beta: BAOM_3645.
Enzyme N6-(lipoyl)lysine + 2-Methyl-1-hydroxybutyl-ThPP => [Dihydrolipoyllysine-residue (2-methylpropanoyl)transferase] S-(2-methylbutanoyl)dihydrolipoyllysine + Thiamin diphosphate. 2-Methyl-1-hydroxybutyl-ThPP + Enzyme N6-(lipoyl)lysine <=> [Dihydrolipoyllysine-residue (2-methylpropanoyl)transferase] S-(2-methylbutanoyl)dihydrolipoyllysine + Thiamin diphosphate (R07604, EC 1.2.4.4). Catalysed by 2-oxoisovalerate dehydrogenase E1 component subunit alpha: BAOM_3646; 2-oxoisovalerate dehydrogenase E1 component subunit beta: BAOM_3645.
[Dihydrolipoyllysine-residue (2-methylpropanoyl)transferase] S-(2-methylbutanoyl)dihydrolipoyllysine => (S)-2-Methylbutanoyl-CoA + Enzyme N6-(dihydrolipoyl)lysine. (S)-2-Methylbutanoyl-CoA + Enzyme N6-(dihydrolipoyl)lysine <=> CoA + [Dihydrolipoyllysine-residue (2-methylpropanoyl)transferase] S-(2-methylbutanoyl)dihydrolipoyllysine (R03174, EC 2.3.1.168). Catalysed by 2-oxoisovalerate dehydrogenase E2 component (dihydrolipoyl transacylase): BAOM_3644.
(S)-2-Methylbutanoyl-CoA => 2-Methylbut-2-enoyl-CoA. (S)-2-Methylbutanoyl-CoA + Acceptor <=> 2-Methylbut-2-enoyl-CoA + Reduced acceptor (R03172, EC 1.3.8.1, 1.3.8.7). Catalysed by butyryl-CoA dehydrogenase: BAOM_4898; acyl-CoA dehydrogenase: BAOM_0407, BAOM_1757, BAOM_1761, BAOM_2061, BAOM_2170, BAOM_2174, BAOM_2179, BAOM_2183.
2-Methylacetoacetyl-CoA => Propanoyl-CoA + Acetyl-CoA. Propanoyl-CoA + Acetyl-CoA <=> CoA + 2-Methylacetoacetyl-CoA (R00927, EC 2.3.1.16). Catalysed by acetyl-CoA acyltransferase: BAOM_4517, BAOM_2062.
Acetyl-CoA <=> Acetoacetyl-CoA. 2 Acetyl-CoA <=> CoA + Acetoacetyl-CoA (R00238, EC 2.3.1.16, 2.3.1.9). Catalysed by acetyl-CoA C-acetyltransferase: BAOM_4770, BAOM_4901, BAOM_0261, BAOM_1351, BAOM_1763, BAOM_1844, BAOM_2181, BAOM_2189, BAOM_2856; acetyl-CoA acyltransferase: BAOM_4517, BAOM_2062.
Acetyl-CoA + Acetoacetyl-CoA => (S)-3-Hydroxy-3-methylglutaryl-CoA. (S)-3-Hydroxy-3-methylglutaryl-CoA + CoA <=> Acetyl-CoA + H2O + Acetoacetyl-CoA (R01978, EC 2.3.3.10). Catalysed by hydroxymethylglutaryl-CoA synthase: BAOM_2188.
[Dihydrolipoyllysine-residue (2-methylpropanoyl)transferase] S-(2-methylpropanoyl)dihydrolipoyllysine => 2-Methylpropanoyl-CoA + Enzyme N6-(dihydrolipoyl)lysine. 2-Methylpropanoyl-CoA + Enzyme N6-(dihydrolipoyl)lysine <=> CoA + [Dihydrolipoyllysine-residue (2-methylpropanoyl)transferase] S-(2-methylpropanoyl)dihydrolipoyllysine (R02662, EC 2.3.1.168). Catalysed by 2-oxoisovalerate dehydrogenase E2 component (dihydrolipoyl transacylase): BAOM_3644.
2-Methylpropanoyl-CoA => 2-Methylprop-2-enoyl-CoA. 2-Methylpropanoyl-CoA + Acceptor <=> 2-Methylprop-2-enoyl-CoA + Reduced acceptor (R02661, EC 1.3.8.1, 1.3.8.7). Catalysed by butyryl-CoA dehydrogenase: BAOM_4898; acyl-CoA dehydrogenase: BAOM_0407, BAOM_1757, BAOM_1761, BAOM_2061, BAOM_2170, BAOM_2174, BAOM_2179, BAOM_2183.
(S)-3-Hydroxyisobutyrate <=> (S)-Methylmalonate semialdehyde. (S)-3-Hydroxyisobutyrate + NAD+ <=> (S)-Methylmalonate semialdehyde + NADH + H+ (R05066, EC 1.1.1.31). Catalysed by 3-hydroxyisobutyrate dehydrogenase: BAOM_1463.
(S)-Methylmalonate semialdehyde => Methylmalonate. (S)-Methylmalonate semialdehyde + NAD+ + H2O <=> Methylmalonate + NADH + H+ (R03869, EC 1.2.1.3). Catalysed by aldehyde dehydrogenase (NAD+): BAOM_0421, BAOM_1412.
Acetoacetate <=> Acetoacetyl-CoA. Succinyl-CoA + Acetoacetate <=> Succinate + Acetoacetyl-CoA (R00410, EC 2.8.3.5). Catalysed by 3-oxoacid CoA-transferase subunit A: BAOM_4772, BAOM_1846, BAOM_2230; 3-oxoacid CoA-transferase subunit B: BAOM_4771, BAOM_1847, BAOM_2231.
L-Valine <=> 3-Methyl-2-oxobutanoic acid. L-Valine + 2-Oxoglutarate <=> 3-Methyl-2-oxobutanoic acid + L-Glutamate (R01214, EC 2.6.1.42). Catalysed by branched-chain amino acid aminotransferase: BAOM_2656.
L-Valine <=> 3-Methyl-2-oxobutanoic acid. L-Valine + H2O + NAD+ <=> 3-Methyl-2-oxobutanoic acid + Ammonia + NADH + H+ (R01434, EC 1.4.1.9). Catalysed by leucine dehydrogenase: BAOM_3648.
L-Isoleucine <=> (S)-3-Methyl-2-oxopentanoic acid. L-Isoleucine + 2-Oxoglutarate <=> (S)-3-Methyl-2-oxopentanoic acid + L-Glutamate (R02199, EC 2.6.1.42). Catalysed by branched-chain amino acid aminotransferase: BAOM_2656.

This pathway is Valine, leucine and isoleucine degradation - Peribacillus asahii.
KEGG pathway pasa00280
Class: Metabolism > Amino acid metabolism
